Carbon fixation pathways in prokaryotes - Pseudomonas wenzhouensis
KEGG pathway pwz00720
Organism: Pseudomonas wenzhouensis (Prokaryotes > Bacteria > other Gammaproteobacteria > Pseudomonas)
The steps and any description are KEGG's general ones. This genome's genes are matched to them by orthology.
Class: Metabolism > Energy metabolism

Carbon fixation is an important pathway for autotrophs living in various environments. Plants and cyanobacteria fix CO2 as organic compounds using solar energy mainly by the reductive pentose phosphate cycle (also called Calvin cycle, Calvin-Benson cycle, or Calvin-Benson-Bassham cycle). There are, at least, five additional carbon fixation pathways known to exist in autotrophic bacteria and archaea, which differ in reducing compounds, energy source, and oxygen sensitivity of enzymes. (i) The reductive citric acid cycle (Arnon-Buchanan cycle) is found in microaerophiles and anaerobes, such as green sulfur bacteria. In one complete turn of this cycle, four molecules of CO2 are fixed by the enzymes that are sensitive to oxygen, resulting in the production of one molecule of oxaloacetate, which is itself an intermediate of the cycle. (ii) The reductive acetyl-CoA pathway (Wood-Ljungdahl pathway) is found in strictly anaerobic bacteria and archaea (Proteobacteria, Planctomycetes, Spirochaetes, and Euryarchaeota), some of which are methane-forming. A bifunctional enzyme, carbon monoxide dehydrogenase/acetyl-CoA synthase, catalyzes the reactions from CO2 to CO and from CO2 to a methyl group, and then to generate acetyl-CoA. (iii) The 3-hydroxypropionate bicycle is found in some green non-sulphur bacteria of the family Chloroflexaceae. In one complete turn of this bicycle, three molecules of bicarbonate are converted into one molecule of pyruvate. In addition, this bicycle provides the secondary benefit of useful intermediates for biosynthesis: acetyl-CoA, glyoxylate, and succinyl-CoA. (iv) The hydroxypropionate-hydroxybutyrate cycle is found in aerobic Crenarchaeota, Acidianus, Metallosphaera, and Sulfolobales. Some of the intermediates and the carboxylation reactions are the same as in the 3-hydroxypropionate bicycle. One complete turn of this cycle generates two molecules of acetyl-CoA, one of which is reutilized in the the cycle and the other is removed for cell material biosynthesis. (v) The dicarboxylate-hydroxybutyrate cycle was named after its intermediates: succinate (a kind of dicarboxylate) and hydroxybutyrate. This cycle has been found only in Ignicoccus hospitals, a strictly anaerobic hyperthermophilic archaea. Recent genome study suggests that this cycle may exist in Desulfurococcales (to which Ignicoccus belongs) and Thermoproteales (a taxon close to the origin of archaea). The first half of the cycle, from acetyl-CoA to succinate-CoA, corresponds to the reductive citric acid cycle and the latter half of the cycle, from succinate-CoA to two molecules of acetyl-CoA, corresponds to the hydroxypropionate-hydroxybutyrate cycle.

## Phosphate acetyltransferase-acetate kinase pathway, acetyl-CoA => acetate (module M00579, complete in this genome)
1. Acetyl-CoA <=> Acetyl phosphate. Acetyl-CoA + Orthophosphate <=> CoA + Acetyl phosphate (R00230, EC 2.3.1.8). Catalysed by phosphate acetyltransferase: pta (J7655_16770).
2. Acetyl phosphate <=> Acetate. ATP + Acetate <=> ADP + Acetyl phosphate (R00315, EC 2.7.2.1). Catalysed by acetate kinase: J7655_16765.

## Reductive citrate cycle (Arnon-Buchanan cycle) (module M00173, partly present)
1. Acetyl-CoA => Pyruvate. Reaction R01196 or R10866. No gene is listed for this step.
2. Pyruvate => Phosphoenolpyruvate. ATP + Pyruvate + H2O <=> AMP + Phosphoenolpyruvate + Orthophosphate (R00199, EC 2.7.9.2). Catalysed by pyruvate, water dikinase: ppsA (J7655_10435).
3. Phosphoenolpyruvate => Oxaloacetate. Orthophosphate + Oxaloacetate <=> H2O + Phosphoenolpyruvate + CO2 (R00345, EC 4.1.1.31). Catalysed by phosphoenolpyruvate carboxylase: ppc (J7655_15405).
- Alternative to steps 2-3: Pyruvate => Oxaloacetate. ATP + Pyruvate + HCO3- <=> ADP + Orthophosphate + Oxaloacetate (R00344, EC 6.4.1.1). Catalysed by pyruvate carboxylase subunit A: J7655_00255; pyruvate carboxylase subunit B: oadA (J7655_00260).
4. Oxaloacetate => (S)-Malate. Reaction R00342. No gene is listed for this step.
5. (S)-Malate <=> Fumarate. (S)-Malate <=> Fumarate + H2O (R01082, EC 4.2.1.2). Catalysed by fumarate hydratase, class I: J7655_06440; fumarate hydratase, class II: J7655_13465.
6. Fumarate <=> Succinate. Quinone + Succinate <=> Hydroquinone + Fumarate (R02164, EC 1.3.5.1). Catalysed by succinate dehydrogenase flavoprotein subunit: J7655_11650; succinate dehydrogenase iron-sulfur subunit: J7655_11645; succinate dehydrogenase cytochrome b subunit: sdhC (J7655_11660); succinate dehydrogenase membrane anchor subunit: sdhD (J7655_11655).
7. Succinate => Succinyl-CoA. ATP + Succinate + CoA <=> ADP + Orthophosphate + Succinyl-CoA (R00405, EC 6.2.1.5). Catalysed by succinyl-CoA synthetase alpha subunit: sucD (J7655_11620); succinyl-CoA synthetase beta subunit: sucC (J7655_11625).
8. Succinyl-CoA => 2-Oxoglutarate. Reaction R01197. No gene is listed for this step.
9. 2-Oxoglutarate => Isocitrate. Isocitrate + NADP+ <=> 2-Oxoglutarate + CO2 + NADPH + H+ (R00267, EC 1.1.1.42). Catalysed by isocitrate dehydrogenase: icd (J7655_11195), J7655_11200.
10. Isocitrate => cis-Aconitate. Isocitrate <=> cis-Aconitate + H2O (R01900, EC 4.2.1.3). Catalysed by aconitate hydratase 2 / 2-methylisocitrate dehydratase: acnB (J7655_12005); aconitate hydratase A / 2-methylisocitrate dehydratase: acnA (J7655_09290).
11. cis-Aconitate => Citrate. Citrate <=> cis-Aconitate + H2O (R01325, EC 4.2.1.3). Catalysed by aconitate hydratase 2 / 2-methylisocitrate dehydratase: acnB; aconitate hydratase A / 2-methylisocitrate dehydratase: acnA.
12. Citrate => (3S)-Citryl-CoA. Reaction R01322. No gene is listed for this step.
13. (3S)-Citryl-CoA => Oxaloacetate + Acetyl-CoA. Reaction R00354. No gene is listed for this step.

## Further reactions
- Acetyl-CoA => Malonyl-CoA. ATP + Acetyl-CoA + HCO3- <=> ADP + Orthophosphate + Malonyl-CoA (R00742, EC 6.4.1.2). Catalysed by acetyl-CoA carboxylase, biotin carboxylase subunit: accC (J7655_03535); acetyl-CoA carboxylase carboxyl transferase subunit alpha: J7655_07360; acetyl-CoA carboxylase carboxyl transferase subunit beta: J7655_12515; acetyl-CoA carboxylase biotin carboxyl carrier protein: J7655_03540.
- Acetoacetyl-CoA => Acetyl-CoA. 2 Acetyl-CoA <=> CoA + Acetoacetyl-CoA (R00238, EC 2.3.1.9). Catalysed by acetyl-CoA C-acetyltransferase: J7655_05090, J7655_10255, J7655_12045, J7655_16935, J7655_17670.
- 10-Formyltetrahydrofolate => 5,10-Methenyltetrahydrofolate. 5,10-Methenyltetrahydrofolate + H2O <=> 10-Formyltetrahydrofolate + H+ (R01655, EC 3.5.4.9). Catalysed by methylenetetrahydrofolate dehydrogenase (NADP+) / methenyltetrahydrofolate cyclohydrolase: folD (J7655_11925).
- 5,10-Methenyltetrahydrofolate => 5,10-Methylenetetrahydrofolate. 5,10-Methylenetetrahydrofolate + NADP+ <=> 5,10-Methenyltetrahydrofolate + NADPH (R01220, EC 1.5.1.5). Catalysed by methylenetetrahydrofolate dehydrogenase (NADP+) / methenyltetrahydrofolate cyclohydrolase: folD.
- 5,10-Methylenetetrahydrofolate => 5-Methyltetrahydrofolate. 5-Methyltetrahydrofolate + NAD+ <=> 5,10-Methylenetetrahydrofolate + NADH + H+ (R07168, EC 1.5.1.54). Catalysed by methylenetetrahydrofolate reductase (NADH): metF (J7655_02355).
- Acetate => Acetyl-CoA. ATP + Acetate + CoA <=> AMP + Diphosphate + Acetyl-CoA (R00235, EC 6.2.1.1). Catalysed by acetyl-CoA synthetase: acs (J7655_06965), acs (J7655_16515).

## Modules complete in this genome
- Phosphate acetyltransferase-acetate kinase pathway, acetyl-CoA => acetate (M00579)
